Pyridoxal 5'-phosphate salvage in Dyadobacter psychrotolerans

Class: Cofactor metabolism. Proteins placed by automatic annotation (unreviewed entries).

Sub-pathway: pyridoxal 5'-phosphate from pyridoxine 5'-phosphate
Step 1 of 1: pyridoxal 5'-phosphate synthase (EC 1.4.3.5). Genes: pdxH (E0F88_14435, A0A4R5DTQ5)
  pyridoxine 5'-phosphate + O2 = pyridoxal 5'-phosphate + H2O2 [RHEA:15149]
  pyridoxamine 5'-phosphate + O2 + H2O = pyridoxal 5'-phosphate + H2O2 + NH4(+) [RHEA:15817]
